beta-Alanine metabolism - Paracoccus sediminicola
KEGG pathway pdim00410
Organism: Paracoccus sediminicola (Prokaryotes > Bacteria > Alphaproteobacteria > Paracoccus)
Genes are placed on KEGG's reference pathway by orthology. The organism may not use every step.
Only part of this genome's gene assignments is listed here.
Class: Metabolism > Metabolism of other amino acids

Reactions
- 3-Aminopropanal => beta-Alanine. 3-Aminopropanal + NAD+ + H2O <=> beta-Alanine + NADH + H+ (R00904, EC 1.2.1.3). Catalysed by aldehyde dehydrogenase (NAD+): PAF18_11075.
- 4-Aminobutyraldehyde => 4-Aminobutanoate. 4-Aminobutyraldehyde + NAD+ + H2O <=> 4-Aminobutanoate + NADH + H+ (R02549, EC 1.2.1.3). Catalysed by aldehyde dehydrogenase (NAD+): PAF18_11075.
